A KEGG organism pathway
Organism: Marinagarivorans cellulosilyticus (Prokaryotes > Bacteria > other Gammaproteobacteria > Marinagarivorans)
Projected from a reference pathway through KEGG orthologs, so not all of it need apply to this organism.
Only part of this genome's gene assignments is listed here.

Reaction sequence 1:
1. UMP <=> UDP. ATP + UMP <=> ADP + UDP (R00158, EC 2.7.4.22). Catalysed by uridylate kinase: MARGE09_P1695.
2. UDP <=> UTP. ATP + UDP <=> ADP + UTP (R00156, EC 2.7.4.6). Catalysed by nucleoside-diphosphate kinase: MARGE09_P2284.
3. UTP => CTP. ATP + UTP + Ammonia <=> ADP + Orthophosphate + CTP (R00571, EC 6.3.4.2). Catalysed by CTP synthase: MARGE09_P3032. Alternatively: ATP + UTP + L-Glutamine + H2O <=> ADP + Orthophosphate + CTP + L-Glutamate (R00573, EC 6.3.4.2). Catalysed by CTP synthase: MARGE09_P3032.
4. CTP <=> CDP. ATP + CDP <=> ADP + CTP (R00570, EC 2.7.4.6). Catalysed by nucleoside-diphosphate kinase: MARGE09_P2284.

Reaction sequence 2:
1. ADP => dADP. dADP + Thioredoxin disulfide + H2O <=> Thioredoxin + ADP (R02017, EC 1.17.4.1). Catalysed by ribonucleoside-diphosphate reductase alpha chain: MARGE09_P1368; ribonucleoside-diphosphate reductase beta chain: MARGE09_P2747.
2. dADP => dATP. ATP + dADP <=> ADP + dATP (R01137, EC 2.7.4.6). Catalysed by nucleoside-diphosphate kinase: MARGE09_P2284.
3. New starting compound: GDP => dGDP. dGDP + Thioredoxin disulfide + H2O <=> GDP + Thioredoxin (R02019, EC 1.17.4.1). Catalysed by ribonucleoside-diphosphate reductase alpha chain: MARGE09_P1368; ribonucleoside-diphosphate reductase beta chain: MARGE09_P2747.
4. dGDP => dGTP. ATP + dGDP <=> ADP + dGTP (R01857, EC 2.7.4.6). Catalysed by nucleoside-diphosphate kinase: MARGE09_P2284.
5. New starting compound: CDP => dCDP. dCDP + Thioredoxin disulfide + H2O <=> Thioredoxin + CDP (R02024, EC 1.17.4.1). Catalysed by ribonucleoside-diphosphate reductase alpha chain: MARGE09_P1368; ribonucleoside-diphosphate reductase beta chain: MARGE09_P2747.
6. dCDP <=> dCTP. ATP + dCDP <=> ADP + dCTP (R02326, EC 2.7.4.6). Catalysed by nucleoside-diphosphate kinase: MARGE09_P2284.
7. New starting compound: UDP => dUDP. dUDP + Thioredoxin disulfide + H2O <=> Thioredoxin + UDP (R02018, EC 1.17.4.1). Catalysed by ribonucleoside-diphosphate reductase alpha chain: MARGE09_P1368; ribonucleoside-diphosphate reductase beta chain: MARGE09_P2747.
8. dUDP <=> dUTP. ATP + dUDP <=> ADP + dUTP (R02331, EC 2.7.4.6). Catalysed by nucleoside-diphosphate kinase: MARGE09_P2284.

Reaction sequence 3:
1. L-Glutamine => Carbamoyl phosphate. 2 ATP + L-Glutamine + HCO3- + H2O <=> 2 ADP + Orthophosphate + L-Glutamate + Carbamoyl phosphate (R00575, EC 6.3.5.5). Catalysed by carbamoyl-phosphate synthase large subunit: MARGE09_P3694; carbamoyl-phosphate synthase small subunit: MARGE09_P3693.
2. Carbamoyl phosphate => N-Carbamoyl-L-aspartate. Carbamoyl phosphate + L-Aspartate <=> Orthophosphate + N-Carbamoyl-L-aspartate (R01397, EC 2.1.3.2). Catalysed by aspartate carbamoyltransferase catalytic subunit: MARGE09_P1983.
3. N-Carbamoyl-L-aspartate <=> (S)-Dihydroorotate. (S)-Dihydroorotate + H2O <=> N-Carbamoyl-L-aspartate (R01993, EC 3.5.2.3). Catalysed by dihydroorotase: MARGE09_P2151.
4. (S)-Dihydroorotate <=> Orotate. (S)-Dihydroorotate + Quinone <=> Orotate + Hydroquinone (R01868, EC 1.3.5.2). Catalysed by dihydroorotate dehydrogenase: MARGE09_P3403.
5. Orotate + 5-Phospho-alpha-D-ribose 1-diphosphate <=> Orotidine 5'-phosphate. Orotidine 5'-phosphate + Diphosphate <=> Orotate + 5-Phospho-alpha-D-ribose 1-diphosphate (R01870, EC 2.4.2.10). Catalysed by orotate phosphoribosyltransferase: MARGE09_P0632.
6. Orotidine 5'-phosphate => UMP. Orotidine 5'-phosphate <=> UMP + CO2 (R00965, EC 4.1.1.23). Catalysed by orotidine-5'-phosphate decarboxylase: MARGE09_P3014.

Reaction sequence 4 (genes listed for only part of it):
1. UDP => dUDP. Reaction R02018 (MARGE09_P1368, MARGE09_P2747), as in step 7 of reaction sequence 2.
2. dUDP <=> dUTP. Reaction R02331 (MARGE09_P2284), as in step 8 of reaction sequence 2.
3. dUTP => dUMP. Reaction R02100.
4. dUMP => dTMP. dUMP + 5,10-Methylenetetrahydrofolate <=> Dihydrofolate + dTMP (R02101, EC 2.1.1.45). Catalysed by thymidylate synthase: MARGE09_P3922.
5. dTMP => dTDP. ATP + dTMP <=> ADP + dTDP (R02094, EC 2.7.4.9). Catalysed by dTMP kinase: MARGE09_P0957.
6. dTDP <=> dTTP. ATP + dTDP <=> ADP + dTTP (R02093, EC 2.7.4.6). Catalysed by nucleoside-diphosphate kinase: MARGE09_P2284.

Further reactions:
UMP => Uridine. UMP + H2O <=> Uridine + Orthophosphate (R00963, EC 3.1.3.5). Catalysed by 5'-nucleotidase: MARGE09_P3169.
UMP => Uracil. UMP + H2O <=> Uracil + D-Ribose 5-phosphate (R12955, EC 3.2.2.10). Catalysed by pyrimidine/purine-5'-nucleotide nucleosidase: MARGE09_P3347.
Uridine <=> Uracil. Uridine + Orthophosphate <=> Uracil + alpha-D-Ribose 1-phosphate (R01876, EC 2.4.2.2). Catalysed by purine/pyrimidine-nucleoside phosphorylase: MARGE09_P3143.
dUMP => dUDP. ATP + dUMP <=> ADP + dUDP (R02098, EC 2.7.4.9). Catalysed by dTMP kinase: MARGE09_P0957.
dUMP => Deoxyuridine. dUMP + H2O <=> Deoxyuridine + Orthophosphate (R02102, EC 3.1.3.5, 3.1.3.89). Catalysed by 5'-nucleotidase: MARGE09_P3169; 5'-deoxynucleotidase: MARGE09_P2044.
dTMP => Thymidine. dTMP + H2O <=> Thymidine + Orthophosphate (R01569, EC 3.1.3.5, 3.1.3.89). Catalysed by 5'-nucleotidase: MARGE09_P3169; 5'-deoxynucleotidase: MARGE09_P2044.
dTMP => Thymine. dTMP + H2O <=> Thymine + 2-Deoxy-D-ribose 1-phosphate (R12956, EC 3.2.2.10). Catalysed by pyrimidine/purine-5'-nucleotide nucleosidase: MARGE09_P3347.
Thymidine <=> Thymine + 2-Deoxy-D-ribose 1-phosphate. Thymidine + Orthophosphate <=> Thymine + 2-Deoxy-D-ribose 1-phosphate (R01570, EC 2.4.2.2). Catalysed by purine/pyrimidine-nucleoside phosphorylase: MARGE09_P3143.
dTTP => dTMP. dTTP + H2O <=> dTMP + Diphosphate (R11323, EC 3.6.1.9). Catalysed by nucleoside triphosphate diphosphatase: MARGE09_P2697.
UTP => UMP. UTP + H2O <=> UMP + Diphosphate (R00662, EC 3.6.1.9). Catalysed by nucleoside triphosphate diphosphatase: MARGE09_P2697.
CTP => CMP. CTP + H2O <=> CMP + Diphosphate (R00515, EC 3.6.1.9). Catalysed by nucleoside triphosphate diphosphatase: MARGE09_P2697.
CMP => Cytosine. CMP + H2O <=> Cytosine + D-Ribose 5-phosphate (R00510, EC 3.2.2.10). Catalysed by pyrimidine/purine-5'-nucleotide nucleosidase: MARGE09_P3347.
Cytosine <=> Cytidine. Cytidine + Orthophosphate <=> Cytosine + alpha-D-Ribose 1-phosphate (R02296, EC 2.4.2.2). Catalysed by purine/pyrimidine-nucleoside phosphorylase: MARGE09_P3143.
CMP => Cytidine. CMP + H2O <=> Cytidine + Orthophosphate (R00511, EC 3.1.3.5). Catalysed by 5'-nucleotidase: MARGE09_P3169.
CMP <=> CDP. ATP + CMP <=> ADP + CDP (R00512, EC 2.7.4.25). Catalysed by CMP/dCMP kinase: MARGE09_P3013.
dCTP => dCMP. dCTP + H2O <=> dCMP + Diphosphate (R01668, EC 3.6.1.12). Catalysed by dCTP diphosphatase: MARGE09_P2510.
dCMP => Deoxycytidine. dCMP + H2O <=> Deoxycytidine + Orthophosphate (R01664, EC 3.1.3.5, 3.1.3.89). Catalysed by 5'-nucleotidase: MARGE09_P3169; 5'-deoxynucleotidase: MARGE09_P2044.
dCMP <=> dCDP. ATP + dCMP <=> ADP + dCDP (R01665, EC 2.7.4.25). Catalysed by CMP/dCMP kinase: MARGE09_P3013.
2'-Deoxy-5-hydroxymethylcytidine-5'-diphosphate => 2'-Deoxy-5-hydroxymethylcytidine-5'-triphosphate. 2'-Deoxy-5-hydroxymethylcytidine-5'-diphosphate + ATP <=> 2'-Deoxy-5-hydroxymethylcytidine-5'-triphosphate + ADP (R00139, EC 2.7.4.6). Catalysed by nucleoside-diphosphate kinase: MARGE09_P2284.
dCTP => dUTP. dCTP + H2O <=> dUTP + Ammonia (R02325, EC 3.5.4.13). Catalysed by dCTP deaminase: MARGE09_P2179.
2',3'-Cyclic UMP => 3'-UMP. 2',3'-Cyclic UMP + H2O <=> 3'-UMP (R03538, EC 3.1.4.16). Catalysed by 2',3'-cyclic-nucleotide 2'-phosphodiesterase / 3'-nucleotidase: MARGE09_P1468.
3'-UMP => Uridine. 3'-UMP + H2O <=> Uridine + Orthophosphate (R01877, EC 3.1.3.6). Catalysed by 2',3'-cyclic-nucleotide 2'-phosphodiesterase / 3'-nucleotidase: MARGE09_P1468.
2',3'-Cyclic CMP => 3'-CMP. 2',3'-Cyclic CMP + H2O <=> 3'-CMP (R03929, EC 3.1.4.16). Catalysed by 2',3'-cyclic-nucleotide 2'-phosphodiesterase / 3'-nucleotidase: MARGE09_P1468.
3'-CMP => Cytidine. 3'-CMP + H2O <=> Cytidine + Orthophosphate (R02370, EC 3.1.3.6). Catalysed by 2',3'-cyclic-nucleotide 2'-phosphodiesterase / 3'-nucleotidase: MARGE09_P1468.

This pathway is Pyrimidine metabolism - Marinagarivorans cellulosilyticus.
KEGG pathway marq00240
Class: Metabolism > Nucleotide metabolism

Modules complete in this genome:
Pyrimidine ribonucleotide biosynthesis, UMP => UDP/UTP,CDP/CTP (M00052)
Deoxyribonucleotide biosynthesis, ADP/GDP/CDP/UDP => dATP/dGTP/dCTP/dUTP (M00053)
